Organism: Dichanthelium oligosanthes
Source: PlantRegMap (part 2 of 2)
Method: promoter motif matches that lie in conserved elements or pass the FunTFBS conservation filter

Targets with a motif in a conserved element, continued:
Do022707.1, Do028945.1, Do007596.1, Do016535.1, Do007158.1, Do011309.1, Do015640.1, Do008924.1, Do008386.1, Do004680.1, Do006108.1, Do026271.1, Do000127.1, Do000783.1, Do020772.1, Do008585.1, Do017427.1, Do007604.1, Do021730.1, Do015899.1, Do022593.1, Do010469.1, Do022555.1, Do014069.1, Do011052.1,
Do019455.1, Do007347.1, Do002570.1, Do004658.1, Do009304.1, Do017326.1, Do027436.1, Do027967.1, Do002408.1, Do015705.1, Do002403.1, Do016341.1, Do019504.1, Do019490.1, Do016253.1, Do013648.1, Do005691.1, Do013795.1, Do021609.1, Do009728.1, Do011730.1, Do003536.1, Do006226.1, Do019499.1, Do015579.1,
Do016651.1, Do005296.1, Do001550.1, Do016992.1, Do025152.1, Do027816.1, Do000128.1, Do019899.1, Do006304.1, Do023210.1, Do015691.1, Do014327.1, Do023600.1, Do023641.1, Do001953.1, Do007196.1, Do010873.1, Do023813.1, Do009934.1, Do010459.1, Do007663.1, Do000417.1, Do028647.1, Do028817.1, Do001661.1,
Do018629.1, Do002989.1, Do002276.1, Do017651.1, Do002350.1, Do005531.1, Do020457.1, Do023243.1, Do010677.1, Do015755.1, Do006532.1, Do019836.1, Do015949.1, Do019831.1, Do004406.1, Do013217.1, Do013258.1, Do006209.1, Do005268.1, Do000683.1, Do017966.1, Do024089.1, Do011167.1, Do002751.1, Do023370.1,
Do011206.1, Do024208.1, Do017767.1, Do025872.1, Do006548.1, Do003403.1, Do011890.1, Do011623.1, Do023635.1, Do018225.1, Do017763.1, Do003845.1, Do020935.1, Do012968.1, Do007612.1, Do017313.1, Do029412.1, Do018216.1, Do007576.1, Do002526.1, Do010475.1, Do019536.1, Do014636.1, Do024418.1, Do023652.1,
Do006868.1, Do020375.1, Do007951.1, Do008166.1, Do021787.1, Do012143.1, Do015292.1, Do002802.1, Do009594.1, Do006152.1, Do013224.1, Do028973.1, Do023033.1, Do014155.1, Do023613.1, Do024470.1, Do020617.1, Do000749.1, Do012292.1, Do019686.1, Do012672.1, Do017273.1, Do015400.1, Do021521.1, Do007798.1,
Do007912.1, Do023241.1, Do022037.1, Do013135.1, Do002793.1, Do007027.1, Do006734.1, Do025402.1, Do023073.1, Do011683.1, Do006450.1, Do009037.1, Do018362.1, Do014846.1, Do010929.1, Do023247.1, Do019832.1, Do001747.1, Do026052.1, Do010700.1, Do006295.1, Do012896.1, Do009635.1, Do006041.1, Do006943.1,
Do020580.1, Do017062.1, Do008350.1, Do016560.1, Do001840.1, Do002719.1, Do014254.1, Do011081.1, Do012621.1, Do025694.1, Do018409.1, Do019522.1, Do024019.1, Do006299.1, Do008766.1, Do001240.1, Do009784.1, Do027319.1, Do000621.1, Do009596.1, Do023292.1, Do023191.1, Do023248.1, Do001393.1, Do016100.1,
Do011174.1, Do010671.1, Do006312.1, Do004684.1, Do011755.1, Do007250.1, Do003370.1, Do005362.1, Do008889.1, Do018687.1, Do003271.1, Do023415.1, Do002259.1, Do001037.1, Do028100.1, Do000615.1, Do026652.1, Do017717.1, Do000593.1, Do002192.1, Do005486.1, Do010136.1, Do013018.1, Do004665.1, Do018729.1,
Do008575.1, Do014753.1, Do005633.1, Do022693.1, Do008179.1, Do008600.1, Do006635.1, Do015475.1, Do011836.1, Do029091.1, Do001664.1, Do003516.1, Do003092.1, Do003228.1, Do014903.1, Do000389.1, Do010884.1, Do000649.1, Do001204.1, Do020782.1, Do021465.1, Do015988.1, Do017782.1, Do015025.1, Do003962.1,
Do025424.1, Do012284.1, Do018498.1, Do001648.1, Do016639.1, Do020201.1, Do023063.1, Do009007.1, Do023286.1, Do027734.1, Do010006.1, Do022063.1, Do017303.1, Do011961.1, Do007617.1, Do005571.1, Do013395.1, Do003738.1, Do011635.1, Do001513.1, Do020294.1, Do004991.1, Do024618.1, Do009931.1, Do025708.1,
Do023679.1, Do007701.1, Do012282.1, Do016541.1, Do018482.1, Do016968.1, Do023167.1, Do021149.1, Do014116.1, Do026992.1, Do017227.1, Do021535.1, Do020161.1, Do018848.1, Do001754.1, Do023249.1, Do003033.1, Do018013.1, Do004481.1, Do013429.1, Do006915.1, Do018335.1, Do013632.1, Do020544.1, Do011571.1,
Do013717.1, Do009324.1, Do014659.1, Do019911.1, Do016718.1, Do003732.1, Do003238.1, Do003867.1, Do018253.1, Do017299.1, Do003388.1, Do020110.1, Do012792.1, Do008358.1, Do009266.1, Do022157.1, Do021645.1, Do015645.1, Do028490.1, Do001098.1, Do002207.1, Do022592.1, Do003394.1, Do021590.1, Do012381.1,
Do027060.1, Do020653.1, Do001704.1, Do019933.1, Do021648.1, Do008098.1, Do025238.1, Do014736.1, Do003957.1, Do004833.1, Do014629.1, Do000545.1, Do008377.1, Do019788.1, Do016135.1, Do012268.1, Do018058.1, Do022034.1, Do024407.1, Do020076.1, Do010501.1, Do005071.1, Do003369.1, Do006496.1, Do011689.1,
Do014747.1, Do006424.1, Do014119.1, Do027572.1, Do026157.1, Do011332.1, Do001776.1, Do012188.1, Do020413.1, Do021560.1, Do009899.1, Do008801.1, Do017284.1, Do001109.1, Do011504.1, Do004774.1, Do011587.1, Do015805.1, Do015034.1, Do006088.1, Do020540.1, Do016131.1, Do000153.1, Do004165.1, Do020399.1,
Do016665.1, Do004324.1, Do027825.1, Do011077.1, Do007509.1, Do006755.1, Do020603.1, Do000222.1, Do014023.1, Do007502.1, Do020337.1, Do012387.1, Do011252.1, Do011130.1, Do022912.1, Do012972.1, Do014124.1, Do017332.1, Do008460.1, Do003559.1, Do008931.1, Do002876.1, Do009080.1, Do015546.1, Do025983.1,
Do016515.1, Do006815.1, Do019298.1, Do003168.1, Do004913.1, Do008259.1, Do007058.1, Do006306.1, Do013561.1, Do020368.1, Do024707.1, Do026256.1, Do023182.1, Do022503.1, Do000494.1, Do025668.1, Do028035.1, Do015167.1, Do012289.1, Do019482.1, Do007649.1, Do011746.1, Do009692.1, Do005235.1, Do017266.1,
Do021627.1, Do012782.1, Do004829.1, Do021671.1, Do012484.1, Do004541.1, Do020471.1, Do024220.1, Do006852.1, Do015446.1, Do010222.1, Do028565.1, Do011978.1, Do002764.1, Do010236.1, Do005095.1, Do020562.1, Do015932.1, Do016545.1, Do007588.1, Do010991.1, Do015984.1, Do022898.1, Do017609.1, Do014754.1,
Do022045.1, Do001878.1, Do001350.1, Do009198.1, Do019136.1, Do024870.1, Do006055.1, Do027977.1, Do016805.1, Do012925.1, Do009033.1, Do013859.1, Do010524.1, Do001844.1, Do002018.1, Do022439.1, Do004620.1, Do013109.1, Do017086.1, Do013297.1, Do026101.1, Do000904.1, Do010068.1, Do007902.1, Do002304.1,
Do011733.1, Do026805.1, Do005720.1, Do015282.1, Do016310.1, Do008733.1, Do028371.1, Do017580.1, Do016172.1, Do013769.1, Do016778.1, Do007757.1, Do005366.1, Do015673.1, Do015257.1, Do016036.1, Do010662.1, Do016516.1, Do004993.1, Do027534.1, Do014464.1, Do019155.1, Do003538.1, Do010837.1, Do014774.1,
Do007292.1, Do009858.1, Do000223.1, Do004791.1, Do011475.1, Do008086.1, Do003318.1, Do013260.1, Do011281.1, Do023320.1, Do019461.1, Do008250.1, Do001677.1, Do012236.1, Do013499.1, Do025520.1, Do011937.1, Do008908.1, Do014872.1, Do017621.1, Do026996.1, Do013059.1, Do014328.1, Do000757.1, Do015187.1,
Do011791.1, Do008778.1, Do002699.1, Do014290.1, Do028147.1, Do018390.1, Do012617.1, Do003657.1, Do027614.1, Do014465.1, Do007808.1, Do005343.1, Do026222.1, Do010760.1, Do006626.1, Do015242.1, Do014581.1, Do019026.1, Do021738.1, Do013846.1, Do017124.1, Do019158.1, Do016003.1, Do017948.1, Do001751.1,
Do007223.1, Do000395.1, Do023408.1, Do015162.1, Do016944.1, Do025329.1, Do026452.1, Do019712.1, Do019290.1, Do001028.1, Do024298.1, Do006839.1, Do028879.1, Do009639.1, Do011806.1, Do013334.1, Do014358.1, Do020467.1, Do010892.1, Do020943.1, Do022515.1, Do006236.1, Do003886.1, Do012827.1, Do001485.1,
Do007754.1, Do016213.1, Do013083.1, Do013051.1, Do006904.1, Do001151.1, Do000480.1, Do003061.1, Do006498.1, Do006141.1, Do026439.1, Do005112.1, Do017435.1, Do003724.1, Do004797.1, Do014717.1, Do016445.1, Do027461.1, Do002419.1, Do025126.1, Do018377.1, Do004478.1, Do013124.1, Do003794.1, Do009746.1,
Do007864.1, Do019370.1, Do004140.1, Do013140.1, Do006756.1, Do010828.1, Do001734.1, Do028177.1, Do001463.1, Do018489.1, Do011428.1, Do011764.1, Do011703.1, Do005684.1, Do017366.1, Do015971.1, Do010086.1, Do004928.1, Do013436.1, Do021254.1, Do018353.1, Do025561.1, Do001691.1, Do023919.1, Do026557.1,
Do020933.1, Do017700.1, Do011401.1, Do026189.1, Do025410.1, Do015886.1, Do018689.1, Do018156.1, Do009944.1, Do001237.1, Do007811.1, Do025595.1, Do021598.1, Do021908.1, Do013761.1, Do011879.1, Do012126.1, Do004792.1, Do005412.1, Do009312.1, Do020250.1, Do011180.1, Do008262.1, Do003656.1, Do004246.1,
Do004935.1, Do010498.1, Do023555.1, Do023943.1, Do006628.1, Do011590.1, Do000148.1, Do006080.1, Do009843.1, Do011148.1, Do012780.1, Do028997.1, Do009776.1, Do015470.1, Do020029.1, Do004181.1, Do006873.1, Do017512.1, Do018718.1, Do017343.1, Do026408.1, Do010710.1, Do023536.1, Do022445.1, Do025968.1,
Do011891.1, Do010812.1, Do017127.1, Do016129.1, Do006079.1, Do018249.1, Do002623.1, Do016389.1, Do003667.1, Do018464.1, Do014478.1, Do023390.1, Do021231.1, Do025690.1, Do015759.1, Do021827.1, Do018082.1, Do003922.1, Do015094.1, Do013480.1, Do022832.1, Do023810.1, Do014484.1, Do000467.1, Do025515.1,
Do020993.1, Do020194.1, Do019924.1, Do009335.1, Do019837.1, Do028342.1, Do010626.1, Do006214.1, Do014738.1, Do009876.1, Do020593.1, Do014494.1, Do003459.1, Do006187.1, Do019277.1, Do029754.1, Do002879.1, Do011316.1, Do000603.1, Do026777.1, Do003604.1, Do017914.1, Do006875.1, Do014456.1, Do012635.1,
Do020579.1, Do021620.1, Do025292.1, Do000522.1, Do003553.1, Do021593.1, Do011541.1, Do026116.1, Do010390.1, Do011544.1, Do018815.1, Do026244.1, Do019609.1, Do024354.1, Do028227.1, Do010248.1, Do002135.1, Do012151.1, Do012116.1, Do015072.1, Do000756.1, Do021339.1, Do011944.1, Do003798.1, Do000955.1,
Do029632.1, Do006639.1, Do012529.1, Do004777.1, Do010793.1, Do026406.1, Do007720.1, Do016969.1, Do009254.1, Do005649.1, Do016645.1, Do010808.1, Do026499.1, Do009603.1, Do007314.1, Do002393.1, Do020550.1, Do012237.1, Do016714.1, Do005721.1, Do020387.1, Do008779.1, Do002962.1, Do018098.1, Do013144.1,
Do022545.1, Do002574.1, Do000015.1, Do018616.1, Do000113.1, Do001294.1, Do013421.1, Do009141.1, Do004018.1, Do027818.1, Do028060.1, Do004323.1, Do020523.1, Do011044.1, Do017892.1, Do007993.1, Do011723.1, Do016825.1, Do007030.1, Do014628.1, Do025770.1, Do007623.1, Do014499.1, Do004006.1, Do025812.1,
Do007088.1, Do023132.1, Do013106.1, Do013602.1, Do004739.1, Do009013.1, Do016621.1, Do019188.1, Do013454.1, Do012596.1, Do015307.1, Do006961.1, Do022808.1, Do006165.1, Do013020.1, Do026940.1, Do020157.1, Do004956.1, Do015267.1, Do021136.1, Do002850.1, Do002810.1, Do017690.1, Do019018.1, Do009201.1,
Do008657.1, Do023663.1, Do005797.1, Do000363.1, Do027686.1, Do021494.1, Do016918.1, Do015833.1, Do002171.1, Do022221.1, Do006718.1, Do000633.1, Do029638.1, Do025937.1, Do018618.1, Do004671.1, Do003274.1, Do028994.1, Do015401.1, Do025780.1, Do004058.1, Do001107.1, Do028484.1, Do006179.1, Do014157.1,
Do025665.1, Do017889.1, Do025901.1, Do010159.1, Do008841.1, Do015523.1, Do010903.1, Do024528.1, Do011310.1, Do009957.1, Do007213.1, Do002818.1, Do019621.1, Do005692.1, Do021130.1, Do006593.1, Do007119.1, Do023410.1, Do007344.1, Do013308.1, Do013213.1, Do012748.1, Do011411.1, Do001542.1, Do004317.1,
Do024510.1, Do000753.1, Do019415.1, Do011979.1, Do000218.1, Do006296.1, Do012850.1, Do008621.1, Do011832.1, Do004736.1, Do013093.1, Do017286.1, Do010285.1, Do021491.1, Do002332.1, Do019546.1, Do023768.1, Do017813.1, Do019294.1, Do015427.1, Do025495.1, Do008539.1, Do021059.1, Do029529.1, Do014902.1,
Do015052.1, Do023843.1, Do016617.1, Do018759.1, Do001616.1, Do003441.1, Do015233.1, Do028088.1, Do016148.1, Do007927.1, Do017516.1, Do003669.1, Do018851.1, Do005160.1, Do013907.1, Do004989.1, Do014880.1, Do008549.1, Do022959.1, Do022146.1, Do001857.1, Do007891.1, Do006539.1, Do026545.1, Do016254.1,
Do004376.1, Do003727.1, Do018555.1, Do014745.1, Do006758.1, Do015137.1, Do002092.1, Do012034.1, Do028185.1, Do003280.1, Do016990.1, Do017885.1, Do011629.1, Do000677.1, Do004901.1, Do004765.1, Do004280.1, Do001079.1, Do013027.1, Do015286.1, Do002000.1, Do010155.1, Do026579.1, Do014890.1, Do024732.1,
Do020763.1, Do015505.1, Do028685.1, Do024575.1, Do022206.1, Do020909.1, Do018297.1, Do004442.1, Do014928.1, Do012507.1, Do023637.1, Do021766.1, Do003203.1, Do014533.1, Do020366.1, Do012318.1, Do007085.1, Do006353.1, Do015274.1, Do005678.1, Do019293.1, Do026588.1, Do025941.1, Do001428.1, Do009509.1,
Do007995.1, Do027852.1, Do012457.1, Do012857.1, Do024734.1, Do018331.1, Do019262.1, Do012471.1, Do008665.1, Do015111.1, Do013521.1, Do001968.1, Do006156.1, Do001866.1, Do002466.1, Do026526.1, Do003896.1, Do022945.1, Do023506.1, Do003808.1, Do027263.1, Do001919.1, Do011208.1, Do027491.1, Do026608.1,
Do022535.1, Do008986.1, Do012399.1, Do000530.1, Do021885.1, Do017234.1, Do027697.1, Do024917.1, Do015831.1, Do024542.1, Do001780.1, Do020667.1, Do010029.1, Do001531.1, Do001610.1, Do026426.1, Do008074.1, Do000185.1, Do016311.1, Do007769.1, Do002664.1, Do011762.1, Do000929.1, Do003364.1, Do012673.1,
Do021248.1, Do021761.1, Do010218.1, Do011209.1, Do025047.1, Do013148.1, Do015038.1, Do011512.1, Do017483.1, Do002736.1, Do006241.1, Do014661.1, Do001309.1, Do019466.1, Do021985.1, Do010579.1, Do010703.1, Do001688.1, Do011921.1, Do021056.1, Do001836.1, Do001942.1, Do016010.1, Do005432.1, Do002410.1,
Do001157.1, Do011743.1, Do003527.1, Do009060.1, Do019650.1, Do022348.1, Do022532.1, Do000996.1, Do000815.1, Do018488.1, Do003923.1, Do027727.1, Do016420.1, Do016079.1, Do000081.1, Do025221.1, Do008002.1, Do001906.1, Do006795.1, Do028119.1, Do008962.1, Do003127.1, Do021183.1, Do007514.1, Do006993.1,
Do009841.1, Do027736.1, Do015781.1, Do022925.1, Do014695.1, Do026487.1, Do020189.1, Do024721.1, Do001643.1, Do015508.1, Do010446.1, Do024385.1, Do022471.1, Do028936.1, Do023152.1, Do010154.1, Do018483.1, Do003583.1, Do009792.1, Do017565.1, Do016306.1, Do018393.1, Do023590.1, Do004248.1, Do019100.1,
Do005556.1, Do009424.1, Do016724.1, Do005473.1, Do015606.1, Do005889.1, Do006879.1, Do006205.1, Do024720.1, Do017372.1, Do001058.1, Do020345.1, Do014273.1, Do006336.1, Do006472.1, Do009687.1, Do017712.1, Do002263.1, Do005922.1, Do001104.1, Do003615.1, Do016599.1, Do021674.1, Do002295.1, Do006547.1,
Do012145.1, Do005903.1, Do002429.1, Do012089.1, Do026747.1, Do011988.1, Do026108.1, Do025024.1, Do027285.1, Do021835.1, Do009316.1, Do015438.1, Do014899.1, Do006741.1, Do013923.1, Do026151.1, Do026234.1, Do009062.1, Do017246.1, Do019079.1, Do005821.1, Do009005.1, Do014895.1, Do005869.1, Do026084.1,
Do010546.1, Do019529.1, Do007602.1, Do006014.1, Do022522.1, Do008141.1, Do005347.1, Do001540.1, Do010655.1, Do016280.1, Do018010.1, Do003485.1, Do025026.1, Do012313.1, Do005261.1, Do017158.1, Do004387.1, Do000161.1, Do023625.1, Do010737.1, Do010815.1, Do017418.1, Do012232.1, Do002400.1, Do000721.1,
Do024855.1, Do028801.1, Do023565.1, Do006513.1, Do012511.1, Do026065.1, Do010485.1, Do018152.1, Do010876.1, Do000258.1, Do019540.1, Do026289.1, Do003343.1, Do000967.1, Do008748.1, Do005327.1, Do021800.1, Do019614.1, Do004759.1, Do026519.1, Do000658.1, Do000118.1, Do005377.1, Do012168.1, Do016855.1,
Do016540.1, Do000007.1, Do008860.1, Do003487.1, Do003425.1, Do002043.1, Do021601.1, Do008405.1, Do011482.1, Do004136.1, Do008572.1, Do015098.1, Do000472.1, Do017718.1, Do001964.1, Do025934.1, Do007008.1, Do011918.1, Do008012.1, Do013006.1, Do012936.1, Do007567.1, Do018872.1, Do018283.1, Do014421.1,
Do016407.1, Do020093.1, Do006799.1, Do009094.1, Do006379.1, Do003932.1, Do023333.1, Do004800.1, Do001504.1, Do019553.1, Do004057.1, Do012992.1, Do018823.1, Do023553.1, Do010311.1, Do012697.1, Do024848.1, Do007768.1, Do012329.1, Do020105.1, Do004087.1, Do016429.1, Do018801.1, Do006234.1, Do009938.1,
Do022873.1, Do017866.1, Do003720.1, Do021507.1, Do009961.1, Do009481.1, Do016465.1, Do006237.1, Do002058.1, Do014726.1, Do026696.1, Do015735.1, Do008834.1, Do006591.1, Do011335.1, Do015145.1, Do009525.1, Do027577.1, Do023421.1, Do014712.1, Do008425.1, Do010777.1, Do019865.1, Do019063.1, Do021021.1,
Do003759.1, Do000706.1, Do000349.1, Do019221.1, Do020061.1, Do017834.1, Do023040.1, Do003889.1, Do020170.1, Do002477.1, Do028605.1, Do001731.1, Do025324.1, Do015551.1, Do001831.1, Do025220.1, Do014070.1, Do003800.1, Do013790.1, Do013672.1, Do028479.1, Do018224.1, Do026305.1, Do024523.1, Do018437.1,
Do006708.1, Do011134.1, Do007404.1, Do027496.1, Do011159.1, Do013324.1, Do001623.1, Do005798.1, Do000250.1, Do005227.1, Do014108.1, Do013701.1, Do017314.1, Do001709.1, Do009565.1, Do005554.1, Do007168.1, Do003959.1, Do019571.1, Do005433.1, Do004866.1, Do013479.1, Do006553.1, Do024897.1, Do006438.1,
Do019035.1, Do021012.1, Do012960.1, Do024659.1, Do002377.1, Do014911.1, Do007920.1, Do011731.1, Do001646.1, Do001385.1, Do005620.1, Do028622.1, Do012261.1, Do008246.1, Do009191.1, Do003552.1, Do019787.1, Do021692.1, Do004778.1, Do028209.1, Do013976.1, Do018392.1, Do017476.1, Do000632.1, Do004506.1,
Do000347.1, Do017878.1, Do002428.1, Do019526.1, Do018518.1, Do008433.1, Do003503.1, Do008674.1, Do015181.1, Do010814.1, Do005234.1, Do004938.1, Do009718.1, Do007866.1, Do029193.1, Do018087.1, Do002770.1, Do017912.1, Do027146.1, Do000566.1, Do006751.1, Do015367.1, Do009249.1, Do017750.1, Do026763.1,
Do019766.1, Do006878.1, Do029306.1, Do014827.1, Do013268.1, Do015646.1, Do003217.1, Do013539.1, Do005544.1, Do000978.1, Do013415.1, Do001484.1, Do002073.1, Do006531.1, Do009735.1, Do006679.1, Do003547.1, Do002602.1, Do017926.1, Do005866.1, Do019182.1, Do010935.1, Do006222.1, Do002555.1, Do020888.1,
Do025198.1, Do017488.1, Do011519.1, Do008516.1, Do026100.1, Do016188.1, Do000803.1, Do006489.1, Do011641.1, Do005267.1, Do002124.1, Do020798.1, Do020267.1, Do019039.1, Do016430.1, Do008301.1, Do021765.1, Do009369.1, Do012796.1, Do011736.1, Do023528.1, Do021105.1, Do003711.1, Do024775.1, Do019366.1,
Do020484.1, Do014789.1, Do011752.1, Do003861.1, Do013622.1, Do000526.1, Do023703.1, Do016377.1, Do002489.1, Do007207.1, Do001467.1, Do012439.1, Do021890.1, Do001021.1, Do010575.1, Do023108.1, Do001192.1, Do011391.1, Do016078.1, Do007734.1, Do005345.1, Do024538.1, Do019276.1, Do017520.1, Do006717.1,
Do024836.1, Do002768.1, Do008623.1, Do011906.1, Do010893.1, Do028601.1, Do007530.1, Do014136.1, Do028434.1, Do018170.1, Do025521.1, Do017935.1, Do013467.1, Do000524.1, Do003285.1, Do004436.1, Do005819.1, Do022281.1, Do006359.1, Do016268.1, Do026604.1, Do008896.1, Do003320.1, Do009774.1, Do029844.1,
Do007726.1, Do001030.1, Do020931.1, Do000378.1, Do007147.1, Do002342.1, Do005687.1, Do008700.1, Do001863.1, Do005572.1, Do002513.1, Do023707.1, Do013828.1, Do010104.1, Do010230.1, Do003173.1, Do017208.1, Do027103.1, Do007710.1, Do011546.1, Do029304.1, Do028195.1, Do018321.1, Do001480.1, Do006898.1,
Do019019.1, Do019841.1, Do005951.1, Do004050.1, Do025963.1, Do013688.1, Do015744.1, Do000126.1, Do004831.1, Do024740.1, Do010147.1, Do008057.1, Do011183.1, Do012636.1, Do002497.1, Do008519.1, Do003573.1, Do003193.1, Do018140.1, Do013568.1, Do002883.1, Do015506.1, Do011754.1, Do029741.1, Do008388.1,
Do009612.1, Do021722.1, Do014225.1, Do002812.1, Do021028.1, Do011019.1, Do028916.1, Do012047.1, Do012187.1, Do010078.1, Do015999.1, Do019567.1, Do019338.1, Do005016.1, Do018022.1, Do016878.1, Do027278.1, Do015412.1, Do011245.1, Do026410.1, Do011113.1, Do018070.1, Do009967.1, Do014282.1, Do000645.1,
Do027354.1, Do021436.1, Do002346.1, Do025044.1, Do001183.1, Do005417.1, Do023682.1, Do009044.1, Do018932.1, Do016337.1, Do006669.1, Do029056.1, Do007827.1, Do007737.1, Do015324.1, Do022319.1, Do022031.1, Do016162.1, Do023224.1, Do025307.1, Do010393.1, Do029520.1, Do001670.1, Do018138.1, Do021000.1,
Do013212.1

Regulon: Do000373.1 targets
